L-homocysteine biosynthesis in Rhodococcoides kyotonense

Class: Amino-acid biosynthesis. Proteins placed by automatic annotation (unreviewed entries).

Sub-pathway: L-homocysteine from S-adenosyl-L-homocysteine
Step 1 of 1: adenosylhomocysteinase (EC 3.13.2.1). Genes: ahcY (A3K89_15765, A0A177YNJ1), ahcY (SAMN05421642_114124, A0A239LWN9)
  S-adenosyl-L-homocysteine + H2O = L-homocysteine + adenosine [RHEA:21708]
